Pathway: Other glycan degradation - Nicrophorus vespilloides (burying beetle)
KEGG pathway nvl00511
Organism: Nicrophorus vespilloides (burying beetle) (Eukaryotes > Animals > Insects > Coleoptera)
The steps and any description are KEGG's general ones. This genome's genes are matched to them by orthology.
Class: Metabolism > Glycan biosynthesis and metabolism

## Genes
108559040: beta-hexosaminidase subunit beta-like [K12373; EC 3.2.1.52]
Hexo1 (108559261): chitooligosaccharidolytic beta-N-acetylglucosaminidase [K12373; EC 3.2.1.52]
Hexo2 (108565424): chitooligosaccharidolytic beta-N-acetylglucosaminidase [K12373; EC 3.2.1.52]
108561700: hexosaminidase D-like [K14459; EC 3.2.1.52]
108564251: hexosaminidase D-like [K14459; EC 3.2.1.52]
108564597: hexosaminidase D-like [K14459; EC 3.2.1.52]
108564703: hexosaminidase D-like [K14459; EC 3.2.1.52]
Fdl (108566552): probable beta-hexosaminidase fdl isoform X1 [K20730; EC 3.2.1.52]
alpha-Man-IIb (108558288): alpha-mannosidase 2 [K01191; EC 3.2.1.24]
108557813: lysosomal alpha-mannosidase-like [K12311; EC 3.2.1.24]
108569126: lysosomal alpha-mannosidase-like [K12311; EC 3.2.1.24]
108569132: lysosomal alpha-mannosidase-like [K12311; EC 3.2.1.24]
LManII (108569135): lysosomal alpha-mannosidase isoform X1 [K12311; EC 3.2.1.24]
108567820: beta-mannosidase isoform X1 [K01192; EC 3.2.1.25]
ENGase (108569756): cytosolic endo-beta-N-acetylglucosaminidase [K01227; EC 3.2.1.96]
108560647: alpha-L-fucosidase [K01206; EC 3.2.1.51]
108568058: N(4)-(Beta-N-acetylglucosaminyl)-L-asparaginase [K01444; EC 3.5.1.26]
108559455: putative glucosylceramidase 4 [K01201; EC 3.2.1.45]
108559457: glucosylceramidase-like [K01201; EC 3.2.1.45]
108562628: glucosylceramidase-like [K01201; EC 3.2.1.45]
108557272: non-lysosomal glucosylceramidase [K17108; EC 3.2.1.45]
